L-histidine biosynthesis in Alkalispirochaeta alkalica

Class: Amino-acid biosynthesis. Proteins placed by automatic annotation (unreviewed entries).

Sub-pathway: L-histidine from 5-phospho-alpha-D-ribose 1-diphosphate
Step 1 of 9: ATP phosphoribosyltransferase (EC 2.4.2.17). Genes: AU468_04820 (A0A2S4JWV7)
  1-(5-phospho-beta-D-ribosyl)-ATP + diphosphate = 5-phospho-alpha-D-ribose 1-diphosphate + ATP [RHEA:18473]
Step 2 of 9: phosphoribosyl-ATP diphosphatase (EC 3.6.1.31). Genes: hisE (AU468_11520, A0A2S4JHH9)
  1-(5-phospho-beta-D-ribosyl)-ATP + H2O = 1-(5-phospho-beta-D-ribosyl)-5'-AMP + diphosphate + H(+) [RHEA:22828]
Step 3 of 9: phosphoribosyl-AMP cyclohydrolase (EC 3.5.4.19); phosphoribosyl-ATP diphosphatase (EC 3.6.1.31). Genes: purD (AU468_00965, A0A2S4K143)
  1-(5-phospho-beta-D-ribosyl)-5'-AMP + H2O = 1-(5-phospho-beta-D-ribosyl)-5-[(5-phospho-beta-D-ribosylamino)methylideneamino]imidazole-4-carboxamide [RHEA:20049]
  1-(5-phospho-beta-D-ribosyl)-ATP + H2O = 1-(5-phospho-beta-D-ribosyl)-5'-AMP + diphosphate + H(+) [RHEA:22828]
Step 4 of 9: 1-(5-phosphoribosyl)-5-[(5-phosphoribosylamino)methylideneamino]imidazole-4-carboxamide isomerase (EC 5.3.1.16). Genes: hisA (AU468_11525, A0A2S4JHR4)
  1-(5-phospho-beta-D-ribosyl)-5-[(5-phospho-beta-D-ribosylamino)methylideneamino]imidazole-4-carboxamide = 5-[(5-phospho-1-deoxy-D-ribulos-1-ylimino)methylamino]-1-(5-phospho-beta-D-ribosyl)imidazole-4-carboxamide [RHEA:15469]
Step 5 of 9: imidazole glycerol-phosphate synthase (EC 4.3.2.10). Genes: AU468_13490 (A0A2S4JFN4), hisF (AU468_07625, A0A2S4JQR8)
  5-[(5-phospho-1-deoxy-D-ribulos-1-ylimino)methylamino]-1-(5-phospho-beta-D-ribosyl)imidazole-4-carboxamide + L-glutamine = D-erythro-1-(imidazol-4-yl)glycerol 3-phosphate + 5-amino-1-(5-phospho-beta-D-ribosyl)imidazole-4-carboxamide + L-glutamate + H(+) [RHEA:24793]
Step 5 of 9: imidazole glycerol-phosphate synthase (EC 4.3.2.10); glutaminase (EC 3.5.1.2). Genes: hisH (AU468_13495, A0A2S4JFY3), hisH (AU468_07630, A0A2S4JQJ6)
  5-[(5-phospho-1-deoxy-D-ribulos-1-ylimino)methylamino]-1-(5-phospho-beta-D-ribosyl)imidazole-4-carboxamide + L-glutamine = D-erythro-1-(imidazol-4-yl)glycerol 3-phosphate + 5-amino-1-(5-phospho-beta-D-ribosyl)imidazole-4-carboxamide + L-glutamate + H(+) [RHEA:24793]
  L-glutamine + H2O = L-glutamate + NH4(+) [RHEA:15889]
Step 6 of 9: imidazoleglycerol-phosphate dehydratase (EC 4.2.1.19). Genes: hisB (AU468_12995, A0A2S4JG60)
  D-erythro-1-(imidazol-4-yl)glycerol 3-phosphate = 3-(imidazol-4-yl)-2-oxopropyl phosphate + H2O [RHEA:11040]
Step 7 of 9: histidinol-phosphate transaminase (EC 2.6.1.9). Genes: hisC (AU468_08135, A0A2S4JPW2)
  L-histidinol phosphate + 2-oxoglutarate = 3-(imidazol-4-yl)-2-oxopropyl phosphate + L-glutamate [RHEA:23744]
